EMBL GEMs Enterovibrio pacificus CAIM 1920: Alternate Carbon Metabolism
Organism: Enterovibrio pacificus CAIM 1920
82 reactions and 77 genes.
The model file names no subsystems; reactions are grouped by the subsystem or pathway that their identifiers have in BiGG, VMH, KEGG or MetaCyc, so a group may be only a fragment of its pathway.

1. Arabinose-5-phosphate isomerase (A5PISO), EC 5.3.1.13
   D-Ribulose 5-phosphate ⇌ D-Arabinose 5-phosphate  (cytosol)
   Genes: WP_068900824.1

2. N-acetylmuramate 6-phosphate hydrolase (ACM6PH), EC 4.2.1.126
   N-acetylmuramate 6-phosphate + H2O → N-Acetyl-D-glucosamine 6-phosphate + D-Lactate  (cytosol)
   Genes: WP_068902523.1

3. N-acetylglucosamine-6-phosphate deacetylase (AGDC), EC 3.5.1.25
   N-Acetyl-D-glucosamine 6-phosphate + H2O → Acetate + D-Glucosamine 6-phosphate  (cytosol)
   Genes: WP_068898651.1

4. Glucosamine-6-phosphate deaminase (G6PDA), EC 3.5.99.6
   D-Glucosamine 6-phosphate + H2O → D-Fructose 6-phosphate + Ammonium  (cytosol)
   Genes: WP_068898653.1

5. Mannose-6-phosphate isomerase (MAN6PI), EC 5.3.1.8
   D-Mannose 6-phosphate ⇌ D-Fructose 6-phosphate  (cytosol)
   Genes: WP_068904661.1

6. N-acetylmannosamine 6-phosphate epimerase (AMANAPEr), EC 5.1.3.9
   N-Acetyl-D-mannosamine 6-phosphate ⇌ N-Acetyl-D-glucosamine 6-phosphate  (cytosol)

7. Adenosine hydrolase (ADNUC), EC 3.2.2.8
   Adenosine + H2O → Adenine + D-Ribose  (cytosol)
   Genes: WP_068901203.1

8. Ribokinase (RBK), EC 2.7.1.15
   ATP + D-Ribose → ADP + H+ + Alpha-D-Ribose 5-phosphate  (cytosol)
   Genes: WP_068905360.1

9. Phosphopentomutase (PPM), EC 5.4.2, 5.4.2.2, 5.4.2.7
   Alpha-D-Ribose 1-phosphate ⇌ Alpha-D-Ribose 5-phosphate  (cytosol)
   Genes: WP_068901626.1

10. Alcohol dehydrogenase (glycerol) (ALCD19), EC 1.1.1.72
   D-Glyceraldehyde + H+ + NADH ⇌ Glycerol + NAD+  (cytosol)
   Genes: WP_068903116.1 or WP_068903323.1

11. Glycerol kinase (GLYK), EC 2.7.1.30
   ATP + Glycerol → ADP + Glycerol 3-phosphate + H+  (cytosol)
   Genes: WP_068905037.1

12. Glycerol-3-phosphate dehydrogenase (NADP) (G3PD2), EC 1.1.1.94
   Glycerol 3-phosphate + NADP+ ⇌ Dihydroxyacetone phosphate + H+ + NADPH  (cytosol)
   Genes: WP_068902981.1

13. Alkaline phosphatase (ALKP), EC 3.1.3.2
   Dihydroxyacetone phosphate + H2O → Dihydroxyacetone + Phosphate  (cytosol)
   Genes: WP_068904926.1

14. Tagatose-bisphosphate aldolase (TGBPA), EC 4.1.2.40
   D-Tagatose 1,6-biphosphate ⇌ Dihydroxyacetone phosphate + Glyceraldehyde 3-phosphate  (cytosol)

15. Glycerol-3-phosphatase (G3PT), EC 3.1.3.21
   Glycerol 3-phosphate + H2O → Glycerol + Phosphate  (cytosol)
   Genes: WP_068905003.1

16. Alcohol dehydrogenase (butanol) (ALCD4), EC 1.1.1, 1.1.1.-
   NAD+ + Butanol ⇌ Butanal + H+ + NADH  (cytosol)
   Genes: WP_068903323.1

17. Aldehyde dehydrogenase (butanal, NAD) (ALDD4)
   Butanal + H2O + NAD+ → Butyrate (n-C4:0) + 2 H+ + NADH  (cytosol)
   Genes: WP_068905463.1

18. Butyraldehyde:ferredoxin oxidoreductase (BUTAFDOR)
   Butanal + H2O + Ferredoxin (oxidized form 4:2) ⇌ Butyrate (n-C4:0) + 3 H+ + Ferredoxin (reduced form 4:2)  (cytosol)

19. Aldehyde dehydrogenase (phenylacetaldehyde, NAD) (ALDD19xr), EC 1.2.1.5
   H2O + NAD+ + Phenylacetaldehyde ⇌ 2 H+ + NADH + Phenylacetic acid  (cytosol)
   Genes: WP_068905463.1

20. Aldehyde dehydrogenase (propanal, NADP) (ALDD3y)
   H2O + NADP+ + Propanal → 2 H+ + NADPH + Propionate (n-C3:0)  (cytosol)
   Genes: WP_068905430.1 or WP_068905552.1

21. Acetate-CoA ligase (ADP-forming) (ACCOAL), EC 6.2.1.13
   ATP + CoA + Propionate (n-C3:0) → ADP + Phosphate + Propanoyl-CoA  (cytosol)
   Genes: WP_068904985.1

22. 2-methylcitrate synthase (MCITS), EC 2.3.3.5
   H2O + Oxaloacetate + Propanoyl-CoA → 2-Methylcitrate + CoA + H+  (cytosol)
   Genes: WP_068904938.1

23. 2-methylcitrate dehydratase (MCITD), EC 4.2.1.79
   2-Methylcitrate → Cis-2-Methylaconitate + H2O  (cytosol)
   Genes: WP_068904939.1 or WP_068905337.1

24. 2-methylisocitrate dehydratase (MICITDr), EC 4.2.1.99
   Cis-2-Methylaconitate + H2O ⇌ Methylisocitrate  (cytosol)
   Genes: WP_068902200.1

25. Methylisocitrate lyase (MCITL2), EC 4.1.3.30
   Methylisocitrate ⇌ Pyruvate + Succinate  (cytosol)
   Genes: WP_068904518.1 or WP_068904937.1

26. Phosphate acetyltransferase (PTA2), EC 2.3.1.8
   Phosphate + Propanoyl-CoA → CoA + Propanoyl phosphate  (cytosol)
   Genes: WP_068904503.1

27. Propionate kinase (PPAKr), EC 2.7.2.15
   ADP + Propanoyl phosphate ⇌ ATP + Propionate (n-C3:0)  (cytosol)

28. N-acetyl-D-mannosamine kinase (AMANK), EC 2.7.1.60
   N-Acetyl-D-mannosamine + ATP → N-Acetyl-D-mannosamine 6-phosphate + ADP + H+  (cytosol)

29. L-fucose isomerase (ARABDI), EC 5.3.1.3
   D Arabinose ⇌ D-Ribulose  (cytosol)
   Genes: WP_068904589.1

30. Arginine deiminase (ARGDr), EC 3.5.3.6
   L-Arginine + H2O → L-Citrulline + Ammonium  (cytosol)
   Genes: WP_068899594.1

31. 3,5-cyclic-nucleotide phosphodiesterase (CDGUNPD)
   H2O + Cyclic diguanosine monophosphate → H+ + 5-Phosphoguanylyl(3->5)guanosine  (cytosol)
   Genes: WP_068898366.1 or WP_068900288.1 or WP_068901475.1 or WP_068901602.1 or WP_068901938.1 or WP_068904505.1

32. 2,3-diaminopropionate amonnia lyase (DAPAL), EC 4.3.1.15
   2,3-diaminopropionate + H2O → 2 Ammonium + Pyruvate  (cytosol)
   Genes: WP_068898177.1

33. Diacetylchitobiose-6-phosphate hydrolase (DC6PH)
   Diacetylchitobiose-6-phosphate + H2O → N-Acetyl-D-glucosamine + N-Acetyl-D-glucosamine 6-phosphate  (cytosol)

34. 2-dehydro-3-deoxygluconokinase (DDGLK), EC 2.7.1.45
   2-Dehydro-3-deoxy-D-gluconate + ATP → 2-Dehydro-3-deoxy-D-gluconate 6-phosphate + ADP + H+  (cytosol)
   Genes: WP_083228486.1

35. D(-)-tartrate dehydratase (DTARTD), EC 4.2.1.81
   D-tartrate → H2O + Oxaloacetate  (cytosol)
   Genes: WP_068899834.1

36. Fatty acid oxidation (Butanoyl-CoA ) (FAO4)
   Butanoyl-CoA + FAD + H2O + NAD+ → Acetoacetyl-CoA + FADH2 + H+ + NADH  (cytosol)
   Genes: WP_068903539.1 and WP_083228365.1

37. Fructose-1-phosphate kinase (FRUK), EC 2.7.1.56
   ATP + D-Fructose 1-phosphate → ADP + D-Fructose 1,6-bisphosphate + H+  (cytosol)
   Genes: WP_068902489.1

38. Glycerol-2-phosphate phosphatase (G2PP), EC 3.1.3.19
   Glycerol 2-phosphate + H2O → Glycerol + Phosphate  (cytosol)
   Genes: WP_068903066.1

39. Aldose-1-epimerase (GALM2pp), EC 5.1.3.3
   Beta D-Galactose → D-Galactose  (periplasm)
   Genes: WP_068900959.1

40. Galactitol-1-phosphate dehydrogenase (GLTPD), EC 1.1.1.251, 1.1.1.
   Galactitol 1-phosphate + NAD+ ⇌ H+ + NADH + D-Tagatose 6-phosphate  (cytosol)

41. Phosphofructokinase (PFK_2), EC 2.7.1.56
   ATP + D-Tagatose 6-phosphate → ADP + H+ + D-Tagatose 1,6-biphosphate  (cytosol)
   Genes: WP_068902489.1 or WP_068902977.1

42. Hydroxypyruvate isomerase (HPYRI), EC 5.3.1.22
   Hydroxypyruvate ⇌ 2-Hydroxy-3-oxopropanoate  (cytosol)
   Genes: WP_068903333.1

43. Tartronate semialdehyde reductase (TRSARr), EC 1.1.1.60
   2-Hydroxy-3-oxopropanoate + H+ + NADH ⇌ (R)-Glycerate + NAD+  (cytosol)
   Genes: WP_068901279.1 or WP_068901518.1

44. Hydroxypyruvate reductase (NADH) (HPYRRx), EC 1.1.1.81
   H+ + Hydroxypyruvate + NADH → (R)-Glycerate + NAD+  (cytosol)
   Genes: WP_068899461.1 or WP_068903254.1 or WP_068904825.1

45. Hydroxypyruvate reductase (NADPH) (HPYRRy), EC 1.1.1.81
   H+ + Hydroxypyruvate + NADPH → (R)-Glycerate + NADP+  (cytosol)
   Genes: WP_068904825.1

46. Ketoinositol reductase (INOSR)
   Myo-Inositol + NADP+ ⇌ H+ + NADPH + 2-Inosose  (cytosol)
   Genes: WP_068900235.1

47. B-galactosidase (LACZ), EC 3.2.1.23
   H2O + Lactose → D-Galactose + D-Glucose  (cytosol)
   Genes: WP_083228380.1

48. Galactokinase (GALKr), EC 2.7.1.6
   ATP + D-Galactose ⇌ ADP + Alpha-D-Galactose 1-phosphate + H+  (cytosol)
   Genes: WP_068899358.1

49. Xylose isomerase (XYLI2), EC 5.3.1.5
   D-Glucose ⇌ D-Fructose  (cytosol)
   Genes: WP_068901310.1

50. Hexokinase (D-fructose:ATP) (HEX7), EC 2.7.1.4
   ATP + D-Fructose → ADP + D-Fructose 6-phosphate + H+  (cytosol)
   Genes: WP_068902450.1

51. B-galactosidase (LACZpp), EC 3.2.1.23
   H2O + Lactose → D-Galactose + D-Glucose  (periplasm)
   Genes: WP_083228267.1

52. Lactaldehyde dehydrogenase (LCADi), EC 1.2.1.22
   H2O + L-Lactaldehyde + NAD+ → 2 H+ + L-Lactate + NADH  (cytosol)
   Genes: WP_068898883.1 or WP_068905430.1 or WP_068905463.1

53. Lacaldehyde reductase (S-propane-1,2-diol forming) (LCARS), EC 1.1.1.77
   H+ + L-Lactaldehyde + NADH ⇌ (S)-Propane-1,2-diol + NAD+  (cytosol)
   Genes: WP_068899495.1 or WP_068903781.1

54. Maltose trehalose isomerase (MTI), EC 5.4.99.16
   Trehalose ⇌ Maltose  (cytosol)

55. Amylomaltase (maltotriose) (AMALT1), EC 2.4.1.25
   Maltose + Maltotriose → D-Glucose + Maltotetraose  (cytosol)
   Genes: WP_068901438.1

56. Amylomaltase (maltotetraose) (AMALT2), EC 2.4.1.25
   Maltose + Maltotetraose → D-Glucose + Maltopentaose  (cytosol)
   Genes: WP_068901438.1

57. Amylomaltase (maltopentaose) (AMALT3), EC 2.4.1.25
   Maltose + Maltopentaose → D-Glucose + Maltohexaose  (cytosol)
   Genes: WP_068901438.1

58. Amylomaltase (maltohexaose) (AMALT4), EC 2.4.1.25
   Maltose + Maltohexaose → D-Glucose + Maltoheptaose  (cytosol)
   Genes: WP_068901438.1

59. Maltodextrin phosphorylase (maltoheptaose) (MLTP3), EC 2.4.1.1
   Maltoheptaose + Phosphate ⇌ D-Glucose 1-phosphate + Maltohexaose  (cytosol)
   Genes: WP_068901439.1

60. Maltodextrin phosphorylase (maltopentaose) (MLTP1), EC 2.4.1.1
   Maltopentaose + Phosphate ⇌ D-Glucose 1-phosphate + Maltotetraose  (cytosol)
   Genes: WP_068901439.1

61. Maltodextrin phosphorylase (maltohexaose) (MLTP2), EC 2.4.1.1
   Maltohexaose + Phosphate ⇌ D-Glucose 1-phosphate + Maltopentaose  (cytosol)
   Genes: WP_068901439.1

62. Phosphoglucomutase (PGMT), EC 5.4.2.5
   D-Glucose 1-phosphate ⇌ D-Glucose 6-phosphate  (cytosol)
   Genes: WP_068898668.1 or WP_068905034.1 or WP_068905153.1

63. Maltodextrin glucosidase (maltotetraose) (MLTG2)
   H2O + Maltotetraose → D-Glucose + Maltotriose  (cytosol)

64. Maltodextrin glucosidase (maltotriose) (MLTG1), EC 3.2.1.20
   H2O + Maltotriose → D-Glucose + Maltose  (cytosol)

65. 2-Oxobutanoate formate lyase (OBTFL), EC 2.3.1.54
   2-Oxobutanoate + CoA → Formate + Propanoyl-CoA  (cytosol)
   Genes: WP_068904494.1 or (WP_068904494.1 and WP_068904496.1)

66. Phosphoglycolate phosphatase (PGLYCP), EC 3.1.3.18
   2-Phosphoglycolate + H2O → Glycolate + Phosphate  (cytosol)
   Genes: WP_068902889.1 or WP_068905034.1 or WP_083228121.1 or WP_083228200.1

67. Phosphomannomutase (PMANM), EC 5.4.2.8
   D-Mannose 1-phosphate ⇌ D-Mannose 6-phosphate  (cytosol)
   Genes: WP_068904661.1

68. Phosphopentomutase 2 (deoxyribose) (PPM2), EC 5.4.2.7
   2-Deoxy-D-ribose 1-phosphate ⇌ 2-Deoxy-D-ribose 5-phosphate  (cytosol)
   Genes: WP_068901626.1

69. Deoxyribose-phosphate aldolase (DRPA), EC 4.1.2.4
   2-Deoxy-D-ribose 5-phosphate → Acetaldehyde + Glyceraldehyde 3-phosphate  (cytosol)
   Genes: WP_068901624.1

70. Aldehyde dehydrogenase (acetaldehyde, NAD) (ALDD2x), EC 1.2.1.5
   Acetaldehyde + H2O + NAD+ → Acetate + 2 H+ + NADH  (cytosol)
   Genes: WP_068897984.1 or WP_068905430.1 or WP_068905463.1 or WP_068905552.1

71. Aldehyde dehydrogenase (acetaldehyde, NADP) (ALDD2y), EC 1.2.1.5
   Acetaldehyde + H2O + NADP+ → Acetate + 2 H+ + NADPH  (cytosol)
   Genes: WP_068905430.1 or WP_068905552.1

72. Sucrose hydrolyzing enzyme (SUCR), EC 3.2.1.48
   H2O + Sucrose → D-Fructose + D-Glucose  (cytosol)

73. Taurine dioxygenase (TAUDO), EC 1.14.11.17
   2-Oxoglutarate + O2 + Taurine → Aminoacetaldehyde + CO2 + H+ + Sulfite + Succinate  (cytosol)
   Genes: WP_068905128.1

74. Alpha,alpha-trehalase (periplasm) (TREHpp), EC 3.2.1.28
   H2O + Trehalose → 2 D-Glucose  (periplasm)

75. UDPglucose 4-epimerase (UDPG4E), EC 5.1.3.2
   UDPglucose ⇌ UDPgalactose  (cytosol)
   Genes: WP_068898566.1 or WP_068903187.1 or WP_068905169.1

76. Uridine hydrolase (URIH), EC 3.2.2.3
   H2O + Uridine → D-Ribose + Uracil  (cytosol)
   Genes: WP_068901203.1

77. Xylose isomerase (XYLI1), EC 5.3.1.5
   D-Xylose ⇌ D-Xylulose  (cytosol)
   Genes: WP_068901310.1

78. Xylulokinase (XYLK), EC 2.7.1.17
   ATP + D-Xylulose → ADP + H+ + D-Xylulose 5-phosphate  (cytosol)
   Genes: WP_083228268.1

79. Gamma-glutamyl-gamma aminobutyric acid dehydrogenase (GGGABADr), EC 1.2.1.-
   Gamma-glutamyl-gamma-butyraldehyde + H2O + NADP+ ⇌ Gamma-glutamyl-gamma aminobutyric acid + 2 H+ + NADPH  (cytosol)

80. Gamma-glutamyl-gamma-aminobutyric acid hydrolase (GGGABAH), EC 3.5.1.94
   Gamma-glutamyl-gamma aminobutyric acid + H2O → 4-Aminobutanoate + L-Glutamate  (cytosol)
   Genes: WP_083228156.1

81. Gamma glutamyl putrescine synthase (GGPTRCS), EC 6.3.1.11
   ATP + L-Glutamate + Putrescine → ADP + Gamma-glutamyl-putrescine + H+ + Phosphate  (cytosol)
   Genes: WP_068898828.1

82. Gamma glutamyl putrescine oxidase (GGPTRCO)
   Gamma-glutamyl-putrescine + H2O + O2 → Gamma-glutamyl-gamma-butyraldehyde + Hydrogen peroxide + Ammonium  (cytosol)
   Genes: WP_068898846.1